Glutathione metabolism in Upupa epops

Class: Sulfur metabolism. Proteins placed by automatic annotation (unreviewed entries).

Member: gamma-glutamyltransferase (EC 2.3.2.2); glutathione gamma-glutamate hydrolase (EC 3.4.19.13). Genes: Ggt1 (UPUEPO_R07822, A0A7K6BDP3)
  an N-terminal (5-L-glutamyl)-[peptide] + an alpha-amino acid = 5-L-glutamyl amino acid + an N-terminal L-alpha-aminoacyl-[peptide] [RHEA:23904]
  an S-substituted glutathione + H2O = an S-substituted L-cysteinylglycine + L-glutamate [RHEA:59468]
  glutathione + H2O = L-cysteinylglycine + L-glutamate [RHEA:28807]
Member: glutathione gamma-glutamate hydrolase (EC 3.4.19.13); gamma-glutamyltransferase (EC 2.3.2.2); leukotriene-C4 hydrolase (EC 3.4.19.14). Genes: Ggt5 (UPUEPO_R01125, A0A7K6BG20)
  glutathione + H2O = L-cysteinylglycine + L-glutamate [RHEA:28807]
  an S-substituted glutathione + H2O = an S-substituted L-cysteinylglycine + L-glutamate [RHEA:59468]
  an N-terminal (5-L-glutamyl)-[peptide] + an alpha-amino acid = 5-L-glutamyl amino acid + an N-terminal L-alpha-aminoacyl-[peptide] [RHEA:23904]
  leukotriene C4 + H2O = leukotriene D4 + L-glutamate [RHEA:31563]
  S-[(2E,6E,10E)-geranylgeranyl]-L-glutathione + H2O = S-[(2E,6E,10E)-geranylgeranyl]-L-cysteinylglycine + L-glutamate [RHEA:65120]
